Lipoic acid metabolism - Cavenderia fasciculata (cellular slime mold)
KEGG pathway dfa00785
Organism: Cavenderia fasciculata (cellular slime mold) (Eukaryotes > Protists > Amoebozoa > Dictyostelia)
Genes are placed on KEGG's reference pathway by orthology. The organism may not use every step.
Class: Metabolism > Metabolism of cofactors and vitamins

## Pyruvate oxidation, pyruvate => acetyl-CoA (module M00307, complete in this genome)
1) Pyruvate + Thiamin diphosphate => 2-(alpha-Hydroxyethyl)thiamine diphosphate. Pyruvate + Thiamin diphosphate <=> 2-(alpha-Hydroxyethyl)thiamine diphosphate + CO2 (R00014, EC 1.2.4.1). Catalysed by pyruvate dehydrogenase E1 component subunit alpha: pdhA (DFA_10174); pyruvate dehydrogenase E1 component subunit beta: pdhB (DFA_04400).
2) 2-(alpha-Hydroxyethyl)thiamine diphosphate + Enzyme N6-(lipoyl)lysine <=> [Dihydrolipoyllysine-residue acetyltransferase] S-acetyldihydrolipoyllysine + Thiamin diphosphate (R03270, EC 1.2.4.1). Catalysed by pyruvate dehydrogenase E1 component subunit alpha: pdhA; pyruvate dehydrogenase E1 component subunit beta: pdhB.
3) [Dihydrolipoyllysine-residue acetyltransferase] S-acetyldihydrolipoyllysine => Acetyl-CoA + Enzyme N6-(dihydrolipoyl)lysine. Acetyl-CoA + Enzyme N6-(dihydrolipoyl)lysine <=> CoA + [Dihydrolipoyllysine-residue acetyltransferase] S-acetyldihydrolipoyllysine (R02569, EC 2.3.1.12). Catalysed by pyruvate dehydrogenase E2 component (dihydrolipoyllysine-residue acetyltransferase): pdhC (DFA_05321).
- Alternative to steps 1-3: Pyruvate => Acetyl-CoA. Pyruvate + CoA + NAD+ <=> Acetyl-CoA + CO2 + NADH + H+ (R00209, EC 1.2.1.104). Catalysed by pyruvate dehydrogenase E1 component subunit alpha: pdhA; pyruvate dehydrogenase E1 component subunit beta: pdhB; dihydrolipoyl dehydrogenase: lpd (DFA_06091), DFA_06299; pyruvate dehydrogenase E2 component (dihydrolipoyllysine-residue acetyltransferase): pdhC.
4) Enzyme N6-(dihydrolipoyl)lysine <=> Enzyme N6-(lipoyl)lysine. Enzyme N6-(dihydrolipoyl)lysine + NAD+ <=> Enzyme N6-(lipoyl)lysine + NADH + H+ (R07618, EC 1.8.1.4). Catalysed by dihydrolipoyl dehydrogenase: lpd, DFA_06299.

## Glycine cleavage system (module M00621, complete in this genome)
1) Glycine + Lipoylprotein <=> [Protein]-S8-aminomethyldihydrolipoyllysine + CO2 (R03425, EC 1.4.4.2). Catalysed by glycine cleavage system P protein (glycine dehydrogenase): gcvP (DFA_01537).
2) [Protein]-S8-aminomethyldihydrolipoyllysine + Tetrahydrofolate <=> Dihydrolipoylprotein + 5,10-Methylenetetrahydrofolate + Ammonia (R04125, EC 2.1.2.10). Catalysed by glycine cleavage system T protein (aminomethyltransferase): gcvT (DFA_07164).
3) Dihydrolipoylprotein <=> Lipoylprotein. Dihydrolipoylprotein + NAD+ <=> Lipoylprotein + NADH + H+ (R03815, EC 1.8.1.4). Catalysed by dihydrolipoyl dehydrogenase: lpd, DFA_06299.
4) From the substrate of step 2: Glycine + Tetrahydrofolate => Ammonia + 5,10-Methylenetetrahydrofolate. Glycine + Tetrahydrofolate + NAD+ <=> 5,10-Methylenetetrahydrofolate + Ammonia + CO2 + NADH + H+ (R01221, EC 1.4.1.27). Catalysed by glycine cleavage system P protein (glycine dehydrogenase): gcvP; dihydrolipoyl dehydrogenase: lpd, DFA_06299; glycine cleavage system T protein (aminomethyltransferase): gcvT.

## Further reactions
- Octanoyl-[acp] => [Glycine cleavage system H]-N6-octanoyl-L-lysine. Octanoyl-[acp] + Glycine cleavage system H <=> [Glycine cleavage system H]-N6-octanoyl-L-lysine + Acyl-carrier protein (R12428, EC 2.3.1.181). Catalysed by lipoyl(octanoyl) transferase 2: DFA_11182.
- Links Enzyme N6-(dihydrolipoyl)lysine + 2-Methylpropanoyl-CoA and [Dihydrolipoyllysine-residue (2-methylpropanoyl)transferase] S-(2-methylpropanoyl)dihydrolipoyllysine. 2-Methylpropanoyl-CoA + Enzyme N6-(dihydrolipoyl)lysine <=> CoA + [Dihydrolipoyllysine-residue (2-methylpropanoyl)transferase] S-(2-methylpropanoyl)dihydrolipoyllysine (R02662, EC 2.3.1.168). Catalysed by 2-oxoisovalerate dehydrogenase E2 component (dihydrolipoyl transacylase): bkdC (DFA_02597).
- Links Enzyme N6-(dihydrolipoyl)lysine + (S)-2-Methylbutanoyl-CoA and [Dihydrolipoyllysine-residue (2-methylpropanoyl)transferase] S-(2-methylbutanoyl)dihydrolipoyllysine. (S)-2-Methylbutanoyl-CoA + Enzyme N6-(dihydrolipoyl)lysine <=> CoA + [Dihydrolipoyllysine-residue (2-methylpropanoyl)transferase] S-(2-methylbutanoyl)dihydrolipoyllysine (R03174, EC 2.3.1.168). Catalysed by 2-oxoisovalerate dehydrogenase E2 component (dihydrolipoyl transacylase): bkdC.
- Links Enzyme N6-(dihydrolipoyl)lysine + 3-Methylbutanoyl-CoA and [Dihydrolipoyllysine-residue (2-methylpropanoyl)transferase] S-(3-methylbutanoyl)dihydrolipoyllysine. 3-Methylbutanoyl-CoA + Enzyme N6-(dihydrolipoyl)lysine <=> CoA + [Dihydrolipoyllysine-residue (2-methylpropanoyl)transferase] S-(3-methylbutanoyl)dihydrolipoyllysine (R04097, EC 2.3.1.168). Catalysed by 2-oxoisovalerate dehydrogenase E2 component (dihydrolipoyl transacylase): bkdC.
- 2-Oxoglutarate + Thiamin diphosphate => 3-Carboxy-1-hydroxypropyl-ThPP. 2-Oxoglutarate + Thiamin diphosphate <=> 3-Carboxy-1-hydroxypropyl-ThPP + CO2 (R00621, EC 1.2.4.2). Catalysed by 2-oxoglutarate dehydrogenase E1 component: ogdh (DFA_11025).
- 3-Carboxy-1-hydroxypropyl-ThPP + Enzyme N6-(lipoyl)lysine <=> [Dihydrolipoyllysine-residue succinyltransferase] S-succinyldihydrolipoyllysine + Thiamin diphosphate (R03316, EC 1.2.4.2). Catalysed by 2-oxoglutarate dehydrogenase E1 component: ogdh.
- Links Thiamin diphosphate + 3-Methyl-2-oxobutanoic acid and 2-Methyl-1-hydroxypropyl-ThPP. 3-Methyl-2-oxobutanoic acid + Thiamin diphosphate <=> 2-Methyl-1-hydroxypropyl-ThPP + CO2 (R07599, EC 1.2.4.4). Catalysed by 2-oxoisovalerate dehydrogenase E1 component subunit alpha: bkdA (DFA_07500); 2-oxoisovalerate dehydrogenase E1 component subunit beta: bkdB (DFA_02206).
- Links 2-Methyl-1-hydroxypropyl-ThPP + Enzyme N6-(lipoyl)lysine and Thiamin diphosphate + [Dihydrolipoyllysine-residue (2-methylpropanoyl)transferase] S-(2-methylpropanoyl)dihydrolipoyllysine. 2-Methyl-1-hydroxypropyl-ThPP + Enzyme N6-(lipoyl)lysine <=> [Dihydrolipoyllysine-residue (2-methylpropanoyl)transferase] S-(2-methylpropanoyl)dihydrolipoyllysine + Thiamin diphosphate (R07600, EC 1.2.4.4). Catalysed by 2-oxoisovalerate dehydrogenase E1 component subunit alpha: bkdA; 2-oxoisovalerate dehydrogenase E1 component subunit beta: bkdB.
- Links Thiamin diphosphate + 4-Methyl-2-oxopentanoate and 3-Methyl-1-hydroxybutyl-ThPP. 4-Methyl-2-oxopentanoate + Thiamin diphosphate <=> 3-Methyl-1-hydroxybutyl-ThPP + CO2 (R07601, EC 1.2.4.4). Catalysed by 2-oxoisovalerate dehydrogenase E1 component subunit alpha: bkdA; 2-oxoisovalerate dehydrogenase E1 component subunit beta: bkdB.
- Links 3-Methyl-1-hydroxybutyl-ThPP + Enzyme N6-(lipoyl)lysine and Thiamin diphosphate + [Dihydrolipoyllysine-residue (2-methylpropanoyl)transferase] S-(3-methylbutanoyl)dihydrolipoyllysine. 3-Methyl-1-hydroxybutyl-ThPP + Enzyme N6-(lipoyl)lysine <=> [Dihydrolipoyllysine-residue (2-methylpropanoyl)transferase] S-(3-methylbutanoyl)dihydrolipoyllysine + Thiamin diphosphate (R07602, EC 1.2.4.4). Catalysed by 2-oxoisovalerate dehydrogenase E1 component subunit alpha: bkdA; 2-oxoisovalerate dehydrogenase E1 component subunit beta: bkdB.
- Links Thiamin diphosphate + (S)-3-Methyl-2-oxopentanoic acid and 2-Methyl-1-hydroxybutyl-ThPP. (S)-3-Methyl-2-oxopentanoic acid + Thiamin diphosphate <=> 2-Methyl-1-hydroxybutyl-ThPP + CO2 (R07603, EC 1.2.4.4). Catalysed by 2-oxoisovalerate dehydrogenase E1 component subunit alpha: bkdA; 2-oxoisovalerate dehydrogenase E1 component subunit beta: bkdB.
- Links 2-Methyl-1-hydroxybutyl-ThPP + Enzyme N6-(lipoyl)lysine and Thiamin diphosphate + [Dihydrolipoyllysine-residue (2-methylpropanoyl)transferase] S-(2-methylbutanoyl)dihydrolipoyllysine. 2-Methyl-1-hydroxybutyl-ThPP + Enzyme N6-(lipoyl)lysine <=> [Dihydrolipoyllysine-residue (2-methylpropanoyl)transferase] S-(2-methylbutanoyl)dihydrolipoyllysine + Thiamin diphosphate (R07604, EC 1.2.4.4). Catalysed by 2-oxoisovalerate dehydrogenase E1 component subunit alpha: bkdA; 2-oxoisovalerate dehydrogenase E1 component subunit beta: bkdB.
- Thiamin diphosphate + 2-Oxoadipate => 4-Carboxy-1-hydroxybutyryl-ThPP. 2-Oxoadipate + Thiamin diphosphate <=> 4-Carboxy-1-hydroxybutyryl-ThPP + CO2 (R13166, EC 1.2.4.-). Catalysed by 2-oxoadipate dehydrogenase E1 component: odhA (DFA_02482).
- 4-Carboxy-1-hydroxybutyryl-ThPP + Enzyme N6-(lipoyl)lysine <=> [Dihydrolipoyllysine-residue succinyltransferase] S-glutaryldihydrolipoyllysine + Thiamin diphosphate (R13167, EC 1.2.4.-). Catalysed by 2-oxoadipate dehydrogenase E1 component: odhA.
- [Dihydrolipoyllysine-residue succinyltransferase] S-glutaryldihydrolipoyllysine => Enzyme N6-(dihydrolipoyl)lysine + Glutaryl-CoA. Glutaryl-CoA + Enzyme N6-(dihydrolipoyl)lysine <=> CoA + [Dihydrolipoyllysine-residue succinyltransferase] S-glutaryldihydrolipoyllysine (R02571, EC 2.3.1.61). Catalysed by 2-oxoglutarate dehydrogenase E2 component (dihydrolipoamide succinyltransferase): odhB (DFA_07529).
- [Dihydrolipoyllysine-residue succinyltransferase] S-succinyldihydrolipoyllysine => Succinyl-CoA + Enzyme N6-(dihydrolipoyl)lysine. Succinyl-CoA + Enzyme N6-(dihydrolipoyl)lysine <=> CoA + [Dihydrolipoyllysine-residue succinyltransferase] S-succinyldihydrolipoyllysine (R02570, EC 2.3.1.61). Catalysed by 2-oxoglutarate dehydrogenase E2 component (dihydrolipoamide succinyltransferase): odhB.
- (R)-Lipoate => Lipoyl-AMP. ATP + (R)-Lipoate <=> Diphosphate + Lipoyl-AMP (R07770, EC 6.3.1.20). Catalysed by lipoate---protein ligase: DFA_11258.
- Octanoic acid => [Lipoyl-carrier protein E2]-N6-octanoyl-L-lysine. ATP + Octanoic acid + Lipoyl-carrier protein E2 <=> [Lipoyl-carrier protein E2]-N6-octanoyl-L-lysine + AMP + Diphosphate (R12429, EC 6.3.1.20). Catalysed by lipoate---protein ligase: DFA_11258.
- (R)-Lipoate => Lipoylprotein. ATP + (R)-Lipoate + Glycine cleavage system H <=> Lipoylprotein + AMP + Diphosphate (R12433, EC 6.3.1.20). Catalysed by lipoate---protein ligase: DFA_11258.
- Dihydrolipoate => Dihydrolipoyl-AMP. ATP + Dihydrolipoate <=> Dihydrolipoyl-AMP + Diphosphate (R12434). Catalysed by lipoate---protein ligase: DFA_11258.
- (R)-Lipoate => Enzyme N6-(lipoyl)lysine. ATP + (R)-Lipoate + Lipoyl-carrier protein E2 <=> Enzyme N6-(lipoyl)lysine + AMP + Diphosphate (R12449, EC 6.3.1.20). Catalysed by lipoate---protein ligase: DFA_11258.

## Compounds on the reference map, across all species
CO2; Ammonia; Pyruvate; Acetyl-CoA; 2-Oxoglutarate; Glycine; Thiamin diphosphate; Succinyl-CoA; Tetrahydrofolate; 3-Methyl-2-oxobutanoic acid; 5,10-Methylenetetrahydrofolate; 4-Methyl-2-oxopentanoate; 2-Oxoadipate; Glutaryl-CoA; 2-Methylpropanoyl-CoA; (S)-3-Methyl-2-oxopentanoic acid; [Protein]-S8-aminomethyldihydrolipoyllysine; Octanoyl-CoA; Lipoylprotein; Dihydrolipoate; 3-Methylbutanoyl-CoA; Dihydrolipoylprotein; 2-(alpha-Hydroxyethyl)thiamine diphosphate; 3-Carboxy-1-hydroxypropyl-ThPP; Octanoyl-[acp]; [Dihydrolipoyllysine-residue succinyltransferase] S-glutaryldihydrolipoyllysine; Octanoic acid; Enzyme N6-(lipoyl)lysine; Enzyme N6-(dihydrolipoyl)lysine; 3-Methyl-1-hydroxybutyl-ThPP; [Dihydrolipoyllysine-residue (2-methylpropanoyl)transferase] S-(3-methylbutanoyl)dihydrolipoyllysine; 2-Methyl-1-hydroxypropyl-ThPP; [Dihydrolipoyllysine-residue (2-methylpropanoyl)transferase] S-(2-methylpropanoyl)dihydrolipoyllysine; 2-Methyl-1-hydroxybutyl-ThPP; [Dihydrolipoyllysine-residue (2-methylpropanoyl)transferase] S-(2-methylbutanoyl)dihydrolipoyllysine; (S)-2-Methylbutanoyl-CoA; Lipoyl-AMP; (R)-Lipoate; [Dihydrolipoyllysine-residue succinyltransferase] S-succinyldihydrolipoyllysine; [Dihydrolipoyllysine-residue acetyltransferase] S-acetyldihydrolipoyllysine; [Glycine cleavage system H]-N6-octanoyl-L-lysine; [Lipoyl-carrier protein E2]-N6-octanoyl-L-lysine; Dihydrolipoyl-AMP; 4-Carboxy-1-hydroxybutyryl-ThPP

## Modules complete in this genome
- Glycine cleavage system (M00621)
- Pyruvate oxidation, pyruvate => acetyl-CoA (M00307)

## Related pathways
- Citrate cycle (TCA cycle); Fatty acid biosynthesis; Glycine, serine and threonine metabolism; Valine, leucine and isoleucine degradation; Lysine degradation; Pyruvate metabolism
